# Pck1
Organism: Mus musculus (translated from human by orthology)
Modification: phosphorylation
Protein name: Phosphoenolpyruvate carboxykinase, cytosolic [GTP]

Substrates and sites (the sources may list a subunit or partner of the modifying enzyme):
Insig2: Ser151 [PhosphoSite]